# Cell wall organisation > hemicellulose > heteromannan > biosynthesis > mannan biosynthesis accessory protein

Organism: Miscanthus sinensis
Source: MapMan bin assignment (PLAZA 5.0)

Genes assigned to this bin (2):
- Misin03G214800
- Misin04G235000

Identifier: 21.2.3.1.2
Parent bin: Cell wall organisation > hemicellulose > heteromannan > biosynthesis
